EMBL GEMs Paenibacillus bovis BD3526: Carbohydrates and related molecules
Organism: Paenibacillus bovis BD3526
13 reactions and 14 genes.
The model file names no subsystems; reactions are grouped by the subsystem or pathway that their identifiers have in BiGG, VMH, KEGG or MetaCyc, so a group may be only a fragment of its pathway.

reaction | equation | compartment | EC | gene rule | PMID
ALDD3: Aldehyde dehydrogenase  propanal  NAD | H2O + Nicotinamide adenine dinucleotide + Propanal => 2 H+ + Nicotinamide adenine dinucleotide - reduced + Propionate (n-C3:0) | cytosol | - | WP_060534813.1 or WP_060536080.1 | -
ALDD31_1: Aldehyde dehydrogenase  aminoacetaldehyde  NAD | H2O + Nicotinamide adenine dinucleotide + Aminoacetaldehyde => Glycine + H+ + Nicotinamide adenine dinucleotide - reduced | cytosol | - | WP_060534813.1 or WP_060536080.1 | -
ALDD6: Aldehyde dehydrogenase  hexanal  NAD | H2O + Nicotinamide adenine dinucleotide + Hexanal => 2 H+ + Hexanoate (n-C6:0) + Nicotinamide adenine dinucleotide - reduced | cytosol | 1.2.1.3, 1.2.1.36, 1.2.1.48 | WP_060534813.1 or WP_060536080.1 | -
ARABRr: Arabinose reductase | L-Arabinose + H+ + Nicotinamide adenine dinucleotide phosphate - reduced <=> Nicotinamide adenine dinucleotide phosphate + L Arabinitol | cytosol | 1.1.1.2, 1.1.1.21 | WP_060531054.1 or WP_060535055.1 | -
BG_CELLB: Beta glucosidase  cellobiose | H2O + Cellobiose => 2 D-Glucose | extracellular space | 3.2.1.21, 3.2.1.74 | WP_060535362.1 | -
BG_MADG: Beta glucosidase  methyl alpha D glucoside | H2O + Alpha Methyl D glucoside => D-Glucose + Methanol | extracellular space | 3.2.1.21 | WP_060535362.1 | -
BG_MBDG: Beta glucosidase | H2O + Beta Methylglucoside => D-Glucose + Methanol | extracellular space | 3.2.1.21 | WP_060535362.1 | -
GNKr: Gluconokinase | ATP + D Gluconate => 6-Phospho-D-gluconate + ADP + H+ | cytosol | 2.7.1.12 | WP_060531198.1 | -
LAAF: Alpha N arabinofuranosidase | 3 H2O + Alpha L Arabinan => 3 L-Arabinose | extracellular space | - | WP_060533495.1 | -
MLTG6: Maltodextrin glucosidase  dextrin | 2 H2O + Dextrin => 2 D-Glucose | cytosol | - | WP_060535493.1 | -
PGMT_B: B phosphoglucomutase | Beta D glucose 6 phosphate <=> Beta D Glucose 1 phosphate | cytosol | 5.4.2.6 | WP_060531327.1 | -
S6PG: Salicin 6 phosphate glucohydrolase | H2O + Salicin 6-phosphate => D-Glucose 6-phosphate + 2 Hydroxymethyl phenol | cytosol | 3.2.1.86 | WP_060531498.1 or WP_060532006.1 | -
SUCD5_BS: Succinate dehydrogenase | Flavin adenine dinucleotide reduced [cytosol] + 2 H+ [extracellular space] + Menaquinone 7 [cytosol] => Flavin adenine dinucleotide oxidized [cytosol] + 2 H+ [cytosol] + Menaquinol 7 [cytosol] | several | - | WP_046228398.1 and WP_060536242.1 and WP_060536243.1 | -

Genes: WP_060534813.1, WP_060536080.1, WP_060531054.1, WP_060535055.1, WP_060535362.1, WP_060531198.1, WP_060533495.1, WP_060535493.1, WP_060531327.1, WP_060531498.1, WP_060532006.1, WP_046228398.1, WP_060536242.1, WP_060536243.1